CoA synthesis in Campylobacter concisus UNSWCD
Subsystem of AGORA2 Campylobacter concisus UNSWCD, a genome-scale metabolic model of Campylobacter concisus UNSWCD, version 2.01. It holds 12 reactions and 11 genes.

reaction | equation | compartment | EC | gene rule | PMID
ACPS1: acyl-carrier protein synthase | apoprotein + CoA -> acyl carrier protein + H+ + adenosine 3,5-bismonophosphate(4-) | cytosol | 2.7.8.7 | UNSWCD_RS07315 | -
r0578: ATP:Pantothenate 4-Phosphotransferase | ATP + pantetheine <-> ADP + H+ + Pantetheine 4-phosphate | cytosol | 2.7.1.33 | 929793.3.1133_9.peg | -
PTPAT: Phosphopantetheine Adenylyltransferase (Ec 2.7.7.3) | ATP + H+ + Pantetheine 4-phosphate -> Dephospho-CoA + Diphosphate | cytosol | - | 929793.3.1001_15.peg | -
DPCOAK: Dephospho Coenzyme A Kinase | ATP + Dephospho-CoA -> ADP + CoA + H+ | cytosol | 2.7.1.24 | 929793.3.247_12.peg | -
2DHPL: 2 dehydropantoate formaldehyde lyase 3 methyl 2 oxobutanoate forming | 2-Dehydropantoate <-> 3-methyl-2-oxobutanoate + formaldehyde | cytosol | - | UNSWCD_RS03615 | -
MOHMT: 3-methyl-2-oxobutanoate hydroxymethyltransferase | 3-methyl-2-oxobutanoate + H2O + 5,10-Methylenetetrahydrofolate -> 2-Dehydropantoate + 5,6,7,8-Tetrahydrofolate | cytosol | 2.1.2.11 | 929793.3.295.peg | -
DPRr: 2 dehydropantoate 2 reductase | 2-Dehydropantoate + H+ + NADPH <-> NADP+ + (R)-Pantoate | cytosol | 1.1.1.169 | WP_004317771.1 or UNSWCD_RS02090 | -
PANTS: pantothenate synthase | beta-alanine + ATP + (R)-Pantoate -> AMP + H+ + (R)-Pantothenate + Diphosphate | cytosol | 6.3.2.1 | 929793.3.1389.peg | -
PNTK: Pantothenate Kinase | ATP + (R)-Pantothenate -> D-4-Phosphopantothenate + ADP + H+ | cytosol | 2.7.1.33 | 929793.3.1133_9.peg | -
PPNCL3: Phosphopantothenate-Cysteine Ligase | D-4-Phosphopantothenate + ATP + L-cysteine -> N-((R)-4-Phosphopantothenoyl)-L-cysteine + AMP + H+ + Diphosphate | cytosol | 6.3.2.-, 6.3.2.5 | UNSWCD_RS08975 | -
PPCDC: Phosphopantothenoylcysteine Decarboxylase | N-((R)-4-Phosphopantothenoyl)-L-cysteine + H+ -> CO2 + Pantetheine 4-phosphate | cytosol | 4.1.1.36 | 929793.3.1816.peg | -
r0671: (R)-4-Phosphopantothenate:L-Cysteine Ligase Ec:6.3.2.5 | D-4-Phosphopantothenate + CTP + L-cysteine -> N-((R)-4-Phosphopantothenoyl)-L-cysteine + CMP + H+ + Diphosphate | cytosol | 6.3.2.5 | 929793.3.1816.peg | -